Organism: Eucalyptus grandis
Source: MapMan bin assignment (PLAZA 5.0)

Genes assigned to this bin (3):
- LOC104419549 (diacylglycerol O-acyltransferase 2D)
- LOC104422869 (diacylglycerol O-acyltransferase 2D)
- LOC104424013 (diacylglycerol O-acyltransferase 2D)

MapMan bin: Lipid metabolism > glycerolipid biosynthesis > triacylglycerol > acyl-CoA:diacylglycerol acyltransferase activities > acyl-CoA:diacylglycerol acyltransferase (DGAT2)
Identifier: 5.2.3.1.2
Parent bin: Lipid metabolism > glycerolipid biosynthesis > triacylglycerol > acyl-CoA:diacylglycerol acyltransferase activities
